Organism: Streptomyces triticagri. Proteins placed by automatic annotation (unreviewed entries).

Sub-pathway: dimethylallyl diphosphate from (2E)-4-hydroxy-3-methylbutenyl diphosphate
Step 1 of 1: 4-hydroxy-3-methylbut-2-enyl diphosphate reductase (EC 1.17.7.4). Genes: ispH (DY218_21005, A0A372M1E6)
  dimethylallyl diphosphate + 2 oxidized [2Fe-2S]-[ferredoxin] + H2O = (2E)-4-hydroxy-3-methylbut-2-enyl diphosphate + 2 reduced [2Fe-2S]-[ferredoxin] + 2 H(+) [RHEA:24825]
  isopentenyl diphosphate + 2 oxidized [2Fe-2S]-[ferredoxin] + H2O = (2E)-4-hydroxy-3-methylbut-2-enyl diphosphate + 2 reduced [2Fe-2S]-[ferredoxin] + 2 H(+) [RHEA:24488]

Sub-pathway: dimethylallyl diphosphate from isopentenyl diphosphate
Step 1 of 1: isopentenyl-diphosphate Delta-isomerase (EC 5.3.3.2). Genes: idi (DY218_29190, A0A372LWX7)
  isopentenyl diphosphate = dimethylallyl diphosphate [RHEA:23284]

Pathway: dimethylallyl diphosphate biosynthesis (isoprenoid biosynthesis) in Streptomyces triticagri.
